Pathway: Folate biosynthesis - Marivirga arenosa
KEGG pathway marp00790
Organism: Marivirga arenosa (Prokaryotes > Bacteria > Bacteroidota > Marivirga)
The steps and any description are KEGG's general ones. This genome's genes are matched to them by orthology.
Only part of this genome's gene assignments is listed here.
Class: Metabolism > Metabolism of cofactors and vitamins

Reactions:
  GTP => Formamidopyrimidine nucleoside triphosphate. GTP + H2O <=> Formamidopyrimidine nucleoside triphosphate (R00428, EC 3.5.4.16). Catalysed by GTP cyclohydrolase IA: folE (QYS47_00725).
  Formamidopyrimidine nucleoside triphosphate => 2,5-Diaminopyrimidine nucleoside triphosphate. Formamidopyrimidine nucleoside triphosphate + H2O <=> 2,5-Diaminopyrimidine nucleoside triphosphate + Formate (R05046, EC 3.5.4.16). Catalysed by GTP cyclohydrolase IA: folE.
  2,5-Diaminopyrimidine nucleoside triphosphate <=> 2,5-Diamino-6-(5'-triphosphoryl-3',4'-trihydroxy-2'-oxopentyl)-amino-4-oxopyrimidine (R05048, EC 3.5.4.16). Catalysed by GTP cyclohydrolase IA: folE.
  2,5-Diamino-6-(5'-triphosphoryl-3',4'-trihydroxy-2'-oxopentyl)-amino-4-oxopyrimidine => 7,8-Dihydroneopterin 3'-triphosphate. 7,8-Dihydroneopterin 3'-triphosphate + H2O <=> 2,5-Diamino-6-(5'-triphosphoryl-3',4'-trihydroxy-2'-oxopentyl)-amino-4-oxopyrimidine (R04639, EC 3.5.4.16). Catalysed by GTP cyclohydrolase IA: folE.
  7,8-Dihydroneopterin => 6-(Hydroxymethyl)-7,8-dihydropterin. 7,8-Dihydroneopterin <=> Glycolaldehyde + 6-(Hydroxymethyl)-7,8-dihydropterin (R03504, EC 4.1.2.25). Catalysed by 7,8-dihydroneopterin aldolase/epimerase/oxygenase: folB (QYS47_02180).
  6-(Hydroxymethyl)-7,8-dihydropterin => 6-Hydroxymethyl-7,8-dihydropterin diphosphate. ATP + 6-(Hydroxymethyl)-7,8-dihydropterin <=> AMP + 6-Hydroxymethyl-7,8-dihydropterin diphosphate (R03503, EC 2.7.6.3). Catalysed by 2-amino-4-hydroxy-6-hydroxymethyldihydropteridine diphosphokinase: folK (QYS47_31005).
  6-(Hydroxymethyl)-7,8-dihydropterin => Dihydropteroate. 6-(Hydroxymethyl)-7,8-dihydropterin + 4-Aminobenzoate <=> Dihydropteroate + H2O (R03066, EC 2.5.1.15). Catalysed by dihydropteroate synthase: folP (QYS47_20975).
  6-Hydroxymethyl-7,8-dihydropterin diphosphate => Dihydropteroate. 6-Hydroxymethyl-7,8-dihydropterin diphosphate + 4-Aminobenzoate <=> Diphosphate + Dihydropteroate (R03067, EC 2.5.1.15). Catalysed by dihydropteroate synthase: folP.
  7,8-Dihydroneopterin => 7,8-Dihydroxanthopterin. 7,8-Dihydroneopterin + Oxygen <=> 7,8-Dihydroxanthopterin + Formate + Glycolaldehyde (R11037, EC 1.13.11.81). Catalysed by 7,8-dihydroneopterin aldolase/epimerase/oxygenase: folB.
  7,8-Dihydroneopterin <=> 7,8-Dihydromonapterin (R11073, EC 5.1.99.8). Catalysed by 7,8-dihydroneopterin aldolase/epimerase/oxygenase: folB.
  Chorismate => 4-Amino-4-deoxychorismate. Chorismate + L-Glutamine <=> 4-Amino-4-deoxychorismate + L-Glutamate (R01716, EC 2.6.1.85). Catalysed by para-aminobenzoate synthetase component I: pabB (QYS47_32975).
